Organism: Oxyruncus cristatus. Proteins placed by automatic annotation (unreviewed entries).

Member: phosphoenolpyruvate carboxykinase (GTP) (EC 4.1.1.32). Genes: Pck1 (OXYCRI_R03151, A0A7L0ZBR6)
  oxaloacetate + GTP = phosphoenolpyruvate + GDP + CO2 [RHEA:10388]
  L-seryl-[protein] + GTP = O-phospho-L-seryl-[protein] + GDP + H(+) [RHEA:64020]
Member: fructose-bisphosphatase (EC 3.1.3.11). Genes: Fbp1 (OXYCRI_R08471, A0A7L1A7B0), Fbp2 (OXYCRI_R08472, A0A7L1A7I1)
  beta-D-fructose 1,6-bisphosphate + H2O = beta-D-fructose 6-phosphate + phosphate [RHEA:11064]
Member: glucose-6-phosphatase (EC 3.1.3.9). Genes: G6pc2 (OXYCRI_R13539, A0A7L0Z7I4), G6pc (OXYCRI_R01769, A0A7L0Z9T5)
  D-glucose 6-phosphate + H2O = D-glucose + phosphate [RHEA:16689]
Member: triose-phosphate isomerase (EC 5.3.1.1); methylglyoxal synthase (EC 4.2.3.3). Genes: Tpi1 (OXYCRI_R10415, A0A7L0ZVC5)
  D-glyceraldehyde 3-phosphate = dihydroxyacetone phosphate [RHEA:18585]
  dihydroxyacetone phosphate = methylglyoxal + phosphate [RHEA:17937]

Pathway: gluconeogenesis (carbohydrate biosynthesis) in Oxyruncus cristatus.
